One subsystem of EMBL GEMs Streptomyces avermitilis MA 4680 NBRC 14893, a genome-scale metabolic model of Streptomyces avermitilis MA 4680 NBRC 14893: 4 reactions and 8 genes.
The model file names no subsystems; reactions are grouped by the subsystem or pathway that their identifiers have in BiGG, VMH, KEGG or MetaCyc, so a group may be only a fragment of its pathway.

1. D Fructose 1 phosphate D glyceraldehyde 3 phosphate lyase, EC 4.1.2.13
   D-Fructose 1-phosphate ⇌ Dihydroxyacetone phosphate + D-Glyceraldehyde  (cytosol)
   Genes: WP_010982883.1

2. Mannose 1 phosphate guanylyltransferase, EC 2.7.7.13
   GTP + H+ + D-Mannose 1-phosphate → GDP-D-mannose + Diphosphate  (cytosol)
   Genes: WP_010982451.1 or WP_010985394.1 or WP_010986442.1 or WP_010988374.1

3. L-rhamnose transport via proton symport
   H+ [extracellular space] + L-Rhamnose [extracellular space] → H+ [cytosol] + L-Rhamnose [cytosol]
   Genes: WP_078234608.1

4. D sorbitol dehydrogenase  D fructose producing, EC 1.1.1.15
   Nicotinamide adenine dinucleotide + D-Sorbitol → D-Fructose + H+ + Nicotinamide adenine dinucleotide - reduced  (cytosol)
   Genes: WP_010987173.1 or WP_010987754.1

Subsystem: Fructose and mannose metabolism